Organism: Cenchrus purpureus
Source: MapMan bin assignment (PLAZA 5.0)

Aspartate oxidase (5):
GWHGAORA015223, GWHGAORA055214, GWHGAORA058211, GWHGAORA058252, GWHGAORA060981

Quinolinate synthase (2):
GWHGAORA037452, GWHGAORA002531

Quinolinate phosphoribosyl transferase (2):
GWHGAORA007298, GWHGAORA048535

MapMan bin: Coenzyme metabolism > NAD/NADP biosynthesis > de-novo pathway
Identifier: 7.9.1
Parent bin: Coenzyme metabolism > NAD/NADP biosynthesis
Child terms with annotated genes: Coenzyme metabolism > NAD/NADP biosynthesis > de-novo pathway > aspartate oxidase (5); Coenzyme metabolism > NAD/NADP biosynthesis > de-novo pathway > quinolinate synthase (2); Coenzyme metabolism > NAD/NADP biosynthesis > de-novo pathway > quinolinate phosphoribosyl transferase (2)
